One subsystem of EMBL GEMs Helicobacter pametensis ATCC 51478, a genome-scale metabolic model of Helicobacter pametensis ATCC 51478: 45 reactions and 15 genes.
The model file names no subsystems; reactions are grouped by the subsystem or pathway that their identifiers have in BiGG, VMH, KEGG or MetaCyc, so a group may be only a fragment of its pathway.

reaction | equation | compartment | EC | gene rule | PMID
2 Phosphoglycolate transport inout via proton symport | H+ [extracellular space] + 2-Phosphoglycolate [extracellular space] <-> 2-Phosphoglycolate [cytosol] + H+ [cytosol] | several | - | - | -
4-hydroxy-L-threonine transport | 4-Hydroxy-L-threonine [extracellular space] <-> 4-Hydroxy-L-threonine [periplasm] | several | - | - | -
L asparagine reversible transport via proton symport | L-Asparagine [extracellular space] + H+ [extracellular space] <-> L-Asparagine [cytosol] + H+ [cytosol] | several | - | WP_027327065.1 | -
L aspartate reversible transport via proton symport | L-Aspartate [extracellular space] + H+ [extracellular space] <-> L-Aspartate [cytosol] + H+ [cytosol] | several | - | WP_027327065.1 | -
Beta Alanine transport in via proton symport | Beta-Alanine [extracellular space] + H+ [extracellular space] -> Beta-Alanine [cytosol] + H+ [cytosol] | several | - | - | -
Calcium transport inout via proton antiporter | Calcium [cytosol] + H+ [extracellular space] <-> H+ [cytosol] + Calcium [extracellular space] | several | - | - | -
Chloride transport via proton antiport (2:1) (periplasm) | H+ [cytosol] + 2 Chloride [extracellular space] <-> 2 Chloride [cytosol] + H+ [extracellular space] | several | - | - | -
COAt | CoA [extracellular space] <-> CoA [cytosol] | several | - | - | -
Copper export via ATPase | ATP [cytosol] + Cu2+ [cytosol] + H2O [cytosol] -> ADP [cytosol] + H+ [cytosol] + Phosphate [cytosol] + Cu2+ [extracellular space] | several | 3.6.3.4 | WP_027327287.1 or WP_051420601.1 | -
Cys Gly transport in via symport | Cys-Gly [extracellular space] + H+ [extracellular space] -> Cys-Gly [cytosol] + H+ [cytosol] | several | - | - | -
D-alanine transport via proton symport | D-Alanine [extracellular space] + H+ [extracellular space] <-> D-Alanine [cytosol] + H+ [cytosol] | several | - | WP_034583649.1 | -
Dodecanoate transport via proton symport | Dodecanoate (n-C12:0) [periplasm] + H+ [periplasm] -> Dodecanoate (n-C12:0) [cytosol] + H+ [cytosol] | several | - | - | -
Iron (II) transport via ABC system | ATP [cytosol] + H2O [cytosol] + Fe2+ [extracellular space] -> ADP [cytosol] + Fe2+ [cytosol] + H+ [cytosol] + Phosphate [cytosol] | several | - | WP_027326865.1 or WP_027327623.1 | -
Ferric iron uptake, plasma membrane | Fe3+ [extracellular space] -> Fe3+ [cytosol] | several | - | - | -
D-fructose transport via PEP:Pyr PTS | Phosphoenolpyruvate [cytosol] + D-Fructose [extracellular space] -> D-Fructose 1-phosphate [cytosol] + Pyruvate [cytosol] | several | - | - | -
Glucose 1 phosphate transport via phosphate antiport | 2 Phosphate [cytosol] + D-Glucose 1-phosphate [extracellular space] -> D-Glucose 1-phosphate [cytosol] + 2 Phosphate [extracellular space] | several | - | - | -
D galactose transport in via proton symport | D-Galactose [extracellular space] + H+ [extracellular space] -> D-Galactose [cytosol] + H+ [cytosol] | several | - | - | -
D-glucuronate transport via proton symport, reversible | D-Glucuronate [extracellular space] + H+ [extracellular space] <-> D-Glucuronate [cytosol] + H+ [cytosol] | several | - | - | -
L glutamate transport via proton symport  reversible | L-Glutamate [extracellular space] + H+ [extracellular space] <-> L-Glutamate [cytosol] + H+ [cytosol] | several | - | WP_027326746.1 | -
Na+/glutamate symport | L-Glutamate [extracellular space] + Sodium [extracellular space] -> L-Glutamate [cytosol] + Sodium [cytosol] | several | - | WP_027326746.1 or WP_027327772.1 | -
Glycine betaine transport via proton symport, reversible | Glycine betaine [extracellular space] + H+ [extracellular space] <-> Glycine betaine [cytosol] + H+ [cytosol] | several | - | - | -
Glycerol-3-phosphate : phosphate antiporter | Phosphate [cytosol] + Glycerol 3-phosphate [extracellular space] -> Glycerol 3-phosphate [cytosol] + Phosphate [extracellular space] | several | - | - | -
Hexadecanoate transport via proton symport | H+ [periplasm] + Hexadecanoate (n-C16:0) [periplasm] -> H+ [cytosol] + Hexadecanoate (n-C16:0) [cytosol] | several | - | WP_027327354.1 or WP_027327585.1 | -
L histidine reversible transport via proton symport | H+ [extracellular space] + L-Histidine [extracellular space] <-> H+ [cytosol] + L-Histidine [cytosol] | several | - | - | -
L leucine reversible transport via proton symport | H+ [extracellular space] + L-Leucine [extracellular space] <-> H+ [cytosol] + L-Leucine [cytosol] | several | - | - | -
Malate HNa lactate antiporter | L-Lactate [cytosol] + Sodium [cytosol] + 2 H+ [extracellular space] + L-Malate [extracellular space] -> 2 H+ [cytosol] + L-Malate [cytosol] + L-Lactate [extracellular space] + Sodium [extracellular space] | several | - | WP_051420654.1 | -
L malate reversible transport via proton symport | H+ [extracellular space] + L-Malate [extracellular space] <-> H+ [cytosol] + L-Malate [cytosol] | several | - | WP_027327065.1 | -
Na+/malate symporter | L-Malate [extracellular space] + Sodium [extracellular space] -> L-Malate [periplasm] + Sodium [periplasm] | several | - | - | -
L-methionine transport via ABC system | ATP [cytosol] + H2O [cytosol] + L-Methionine [extracellular space] -> ADP [cytosol] + H+ [cytosol] + L-Methionine [cytosol] + Phosphate [cytosol] | several | - | - | -
Magnesium transport in/out via permease (no H+) | Magnesium [extracellular space] -> Magnesium [cytosol] | several | - | - | -
Manganese transport in via proton symport | H+ [extracellular space] + Mn2+ [extracellular space] -> H+ [cytosol] + Mn2+ [cytosol] | several | - | - | -
Molybdate transport via ABC system | ATP [cytosol] + H2O [cytosol] + Molybdate [extracellular space] -> ADP [cytosol] + H+ [cytosol] + Molybdate [cytosol] + Phosphate [cytosol] | several | 3.6.3.29 | - | -
Sodium proton antiporter (H:NA is 2) | Sodium [cytosol] + 2 H+ [extracellular space] -> 2 H+ [cytosol] + Sodium [extracellular space] | several | - | WP_084340116.1 | -
O-antigen unit (O5) translocase | H+ [periplasm] + Undecaprenyl diphosphate galactose-rhamnose-mannose-abequose-acetyl [cytosol] -> H+ [cytosol] + Undecaprenyl diphosphate galactose-rhamnose-mannose-abequose-acetyl [periplasm] | several | - | - | -
O-antigen unit (O5) translocase | Undecaprenyl diphosphate galactose-rhamnose-mannose-abequose-acetyl [periplasm] -> Undecaprenyl diphosphate galactose-rhamnose-mannose-abequose-acetyl [extracellular space] | several | - | - | -
PACt2r | H+ [extracellular space] + Phenylacetic acid [extracellular space] <-> H+ [cytosol] + Phenylacetic acid [cytosol] | several | - | - | -
Phosphate transport via ABC system | ATP [cytosol] + H2O [cytosol] + Phosphate [extracellular space] -> ADP [cytosol] + H+ [cytosol] + 2 Phosphate [cytosol] | several | 3.6.3.27 | WP_027327660.1 | -
L serine reversible transport via proton symport | H+ [extracellular space] + L-Serine [extracellular space] <-> H+ [cytosol] + L-Serine [cytosol] | several | - | WP_027327339.1 | -
Spermidine transport in via proton symport | H+ [periplasm] + Spermidine [periplasm] -> H+ [cytosol] + Spermidine [cytosol] | several | - | - | -
Sulfur diffusion | Sulfur [extracellular space] <-> Sulfur [cytosol] | several | - | none (spontaneous) | -
Thymine transport inout via proton symport | H+ [extracellular space] + Thymine [extracellular space] <-> H+ [cytosol] + Thymine [cytosol] | several | - | - | -
L tryptophan reversible transport via proton symport | H+ [extracellular space] + L-Tryptophan [extracellular space] <-> H+ [cytosol] + L-Tryptophan [cytosol] | several | - | - | -
L tyrosine reversible transport via proton symport | H+ [extracellular space] + L-Tyrosine [extracellular space] <-> H+ [cytosol] + L-Tyrosine [cytosol] | several | - | - | -
L valine reversible transport via proton symport | H+ [extracellular space] + L-Valine [extracellular space] <-> H+ [cytosol] + L-Valine [cytosol] | several | - | - | -
Xanthine transport in via proton symport | H+ [extracellular space] + Xanthine [extracellular space] -> H+ [cytosol] + Xanthine [cytosol] | several | - | WP_051420562.1 | -

Genes: WP_027327065.1, WP_027327287.1, WP_051420601.1, WP_034583649.1, WP_027326865.1, WP_027327623.1, WP_027326746.1, WP_027327772.1, WP_027327354.1, WP_027327585.1, WP_051420654.1, WP_084340116.1, WP_027327660.1, WP_027327339.1, WP_051420562.1

Subsystem: Transport